Mild drought

Organism: Vigna unguiculata
Source: Plant Reactome R-VUN-9928970

Inferred computationally, by protein orthology, from the curated rice pathway; names of forms and residue numbers follow that pathway's proteins.

Part of: Flowering under drought stress
Contains the pathways:
- Drought escape (DE) via ABA-dependent pathway
- Drought escape (DE) via ABA-independent pathway

Participating genes (sub-pathways included) (9): Vigun01g137200.v1.2, Vigun03g187300.v1.2, Vigun03g337800.v1.2, Vigun04g068400.v1.2, Vigun05g024400.v1.2, Vigun06g129900.v1.2, Vigun07g106600.v1.2, Vigun09g076300.v1.2, Vigun09g237900.v1.2